One subsystem of EMBL GEMs Bacillus aquimaris TF 12 TF12, a genome-scale metabolic model of Bacillus aquimaris TF 12 TF12: 4 reactions and 3 genes.
The model file names no subsystems; reactions are grouped by the subsystem or pathway that their identifiers have in BiGG, VMH, KEGG or MetaCyc, so a group may be only a fragment of its pathway.

reaction | equation | compartment | EC | gene rule | PMID
4 carboxy 2 hydroxymuconate 6 semialdehyde dehydrogenase | H2O + Nicotinamide adenine dinucleotide + 2-Hydroxy-5-carboxymethylmuconate-Semialdehyde => 2 H+ + Nicotinamide adenine dinucleotide - reduced + 5-Carboxymethyl-2-hydroxymuconate | cytosol | 1.2.1.60 | - | -
5 carboxymethyl 2 hydroxymuconate delta isomerase | 5-Carboxymethyl-2-hydroxymuconate => 5-Carboxy-2-oxohept-3-enedioate | cytosol | 5.3.3.10 | - | -
2-hydroxyhepta-2,4-diene-1,7-dioate isomerase | 2-Hydroxyhepta-2-4-dienedioate <=> 2-Oxohept-3-ene-1,7-dioate | cytosol | - | WP_064092213.1 or WP_064094314.1 | -
2-oxo-hept-3-ene-1,7-dioate hydratase | H2O + 2-Oxohept-3-ene-1,7-dioate => 2,4-Dihydroxyhept-2-enedioate | cytosol | 4.2.1.- | WP_064092396.1 | -

Genes: WP_064092213.1, WP_064094314.1, WP_064092396.1

Subsystem: Tyrosine metabolism